Riboflavin biosynthesis in Palleronia aestuarii

Class: Cofactor biosynthesis. Proteins placed by automatic annotation (unreviewed entries).

Sub-pathway: 2-hydroxy-3-oxobutyl phosphate from D-ribulose 5-phosphate
Step 1 of 1: 3,4-dihydroxy-2-butanone-4-phosphate synthase (EC 4.1.99.12). Genes: ribB (LX81_02336, A0A2W7NXY5)
  D-ribulose 5-phosphate = (2S)-2-hydroxy-3-oxobutyl phosphate + formate + H(+) [RHEA:18457]

Sub-pathway: 5-amino-6-(D-ribitylamino)uracil from GTP
Step 1 of 4: GTP cyclohydrolase II (EC 3.5.4.25). Genes: ribA (LX81_00540, A0A2W7NL64)
  GTP + 4 H2O = 2,5-diamino-6-hydroxy-4-(5-phosphoribosylamino)-pyrimidine + formate + 2 phosphate + 3 H(+) [RHEA:23704]
Step 2 of 4: diaminohydroxyphosphoribosylaminopyrimidine deaminase (EC 3.5.4.26); 5-amino-6-(5-phosphoribosylamino)uracil reductase (EC 1.1.1.193). Genes: LX81_02339 (A0A2W7N6M1)
  2,5-diamino-6-hydroxy-4-(5-phosphoribosylamino)-pyrimidine + H2O + H(+) = 5-amino-6-(5-phospho-D-ribosylamino)uracil + NH4(+) [RHEA:21868]
  5-amino-6-(5-phospho-D-ribitylamino)uracil + NADP(+) = 5-amino-6-(5-phospho-D-ribosylamino)uracil + NADPH + H(+) [RHEA:17845]

Sub-pathway: riboflavin from 2-hydroxy-3-oxobutyl phosphate and 5-amino-6-(D-ribitylamino)uracil
Step 1 of 2: 6,7-dimethyl-8-ribityllumazine synthase (EC 2.5.1.78). Genes: ribH (LX81_02335, A0A2W7N7G0)
  (2S)-2-hydroxy-3-oxobutyl phosphate + 5-amino-6-(D-ribitylamino)uracil = 6,7-dimethyl-8-(1-D-ribityl)lumazine + phosphate + 2 H2O + H(+) [RHEA:26152]
